Organism: Taishania pollutisoli. Proteins placed by automatic annotation (unreviewed entries).

Member: tRNA (guanine(46)-N(7))-methyltransferase (EC 2.1.1.33). Genes: trmB (H9Y05_10345, A0A8J6PJM5)
  guanosine(46) in tRNA + S-adenosyl-L-methionine = N(7)-methylguanosine(46) in tRNA + S-adenosyl-L-homocysteine [RHEA:42708]

Pathway: N(7)-methylguanine-tRNA biosynthesis (trna modification) in Taishania pollutisoli.
